Clusters of the STRING functional association network
Organism: Glycine max
Each line gives the genes, then the name.

A0A0R0FBX3, A0A0R0ITI3, I1LKS8_SOYBN, I1MAN3_SOYBN, I1MF03_SOYBN, I1N1T5_SOYBN, K7KDS4_SOYBN, K7M148_SOYBN -> Mixed, incl. Beta-arabinofuranosyltransferase RAY1-like, and beta-1,3-galactosyltransferase activity
I1LRF2_SOYBN, I1LRF3_SOYBN, I1MLA1_SOYBN, K7LT62_SOYBN, K7MXM5_SOYBN -> Sialylation
A0A0R0E9B2, LOC100806362, A0A0R0GKX7, A0A0R0J9A1, LOC106798700, LOC100776378, I1JE51_SOYBN, I1JET8_SOYBN, I1JIA2_SOYBN, I1K6U7_SOYBN, I1K767_SOYBN, I1KGP3_SOYBN, I1KM01_SOYBN, I1KYF6_SOYBN, I1KYF7_SOYBN, I1LD89_SOYBN, I1M1F2_SOYBN, I1M2T7_SOYBN, I1MF37_SOYBN, I1MNV8_SOYBN, I1N0F4_SOYBN, I1N0F5_SOYBN, I1N5Z3_SOYBN, I1NE99_SOYBN, I1NH94_SOYBN, K7K1V0_SOYBN, K7KPF4_SOYBN, K7LJ32_SOYBN, K7LXD3_SOYBN, K7M7G3_SOYBN, K7MK43_SOYBN, Man1 -> Various types of N-glycan biosynthesis, and Seven-hairpin glycosidases
A0A0R0E9B2, LOC100806362, A0A0R0J9A1, LOC100776378, I1JE51_SOYBN, I1JET8_SOYBN, I1JIA2_SOYBN, I1K6U7_SOYBN, I1KGP3_SOYBN, I1KM01_SOYBN, I1KYF6_SOYBN, I1KYF7_SOYBN, I1LD89_SOYBN, I1M1F2_SOYBN, I1MF37_SOYBN, I1MNV8_SOYBN, I1N0F4_SOYBN, I1N0F5_SOYBN, I1N5Z3_SOYBN, I1NH94_SOYBN, K7K1V0_SOYBN, K7LJ32_SOYBN, K7LXD3_SOYBN, K7M7G3_SOYBN, K7MK43_SOYBN, Man1 -> Various types of N-glycan biosynthesis
A0A0R0E9B2, LOC100776378, I1JE51_SOYBN, I1JET8_SOYBN, I1K6U7_SOYBN, I1KGP3_SOYBN, I1KM01_SOYBN, I1KYF7_SOYBN, I1LD89_SOYBN, I1M1F2_SOYBN, I1MF37_SOYBN, I1MNV8_SOYBN, I1N0F4_SOYBN, I1N0F5_SOYBN, I1N5Z3_SOYBN, I1NH94_SOYBN, K7K1V0_SOYBN, K7LJ32_SOYBN, K7LXD3_SOYBN, K7MK43_SOYBN, Man1 -> Various types of N-glycan biosynthesis
LOC100776378, I1JE51_SOYBN, I1JET8_SOYBN, I1KM01_SOYBN, I1KYF7_SOYBN, I1LD89_SOYBN, I1MNV8_SOYBN, I1N0F4_SOYBN, I1N0F5_SOYBN, I1N5Z3_SOYBN, I1NH94_SOYBN, K7K1V0_SOYBN, K7LJ32_SOYBN, K7LXD3_SOYBN -> Mixed, incl. Glycosyltransferase family 10 (fucosyltransferase) C-term, and Glycoprotein 2-beta-D-xylosyltransferase activity
LOC100776378, I1JE51_SOYBN, I1LD89_SOYBN, I1N5Z3_SOYBN, I1NH94_SOYBN, K7K1V0_SOYBN, K7LJ32_SOYBN, K7LXD3_SOYBN -> Mixed, incl. Mannosyl-oligosaccharide 1,3-1,6-alpha-mannosidase activity, and Alpha-(1, 3)-fucosyltransferase/alpha-(1, 4)-fucosyltransferase, plant
I1K6U7_SOYBN, I1KGP3_SOYBN, I1M1F2_SOYBN, I1MF37_SOYBN, K7MK43_SOYBN, Man1 -> Seven-hairpin glycosidases
A0A0R0GKX7, LOC106798700, I1K767_SOYBN, I1M2T7_SOYBN, I1NE99_SOYBN, K7KPF4_SOYBN -> Seven-hairpin glycosidases, and Signal peptide peptidase
A0A0R0EG92, A0A0R0EW71, LOC100788200, A0A0R0GBF7, A0A0R0GY62, A0A0R0H2C7, A0A0R0HHE4, A0A0R0ISW8, A0A0R0K8A6, A0A0R0KL81, C6T0T9_SOYBN, I1JAI9_SOYBN, I1JYW0_SOYBN, I1JZC9_SOYBN, I1KCM8_SOYBN, I1KDM0_SOYBN, I1KFD4_SOYBN, I1KGG0_SOYBN, I1KHD4_SOYBN, I1KIZ1_SOYBN, I1KMN9_SOYBN, I1KMW1_SOYBN, I1KQ97_SOYBN, I1L0P4_SOYBN, I1L4B0_SOYBN, I1LEU5_SOYBN, I1LL85_SOYBN, I1LRQ0_SOYBN, I1LU50_SOYBN, I1LX73_SOYBN, I1M0B7_SOYBN, I1M320_SOYBN, I1M445_SOYBN, I1MAI0_SOYBN, I1MF85_SOYBN, I1MGP8_SOYBN, I1MJS9_SOYBN, I1MK19_SOYBN, I1MR54_SOYBN, I1N4F1_SOYBN, I1NE03_SOYBN, K7KES0_SOYBN, K7KRJ6_SOYBN, K7L271_SOYBN, K7L3X1_SOYBN, K7L7Q3_SOYBN, K7LFQ1_SOYBN, K7M3N2_SOYBN, K7MJS8_SOYBN, K7N2Y3_SOYBN -> Mixed, incl. Glycosyltransferase BC10-like, and Galactosyltransferase
A0A0R0EG92, A0A0R0EW71, A0A0R0GBF7, A0A0R0GY62, A0A0R0K8A6, A0A0R0KL81, C6T0T9_SOYBN, I1JAI9_SOYBN, I1JYW0_SOYBN, I1JZC9_SOYBN, I1KCM8_SOYBN, I1KDM0_SOYBN, I1KFD4_SOYBN, I1KGG0_SOYBN, I1KMN9_SOYBN, I1L0P4_SOYBN, I1L4B0_SOYBN, I1LEU5_SOYBN, I1LL85_SOYBN, I1LRQ0_SOYBN, I1LU50_SOYBN, I1LX73_SOYBN, I1M0B7_SOYBN, I1M320_SOYBN, I1M445_SOYBN, I1MAI0_SOYBN, I1MF85_SOYBN, I1MJS9_SOYBN, I1MR54_SOYBN, I1N4F1_SOYBN, I1NE03_SOYBN, K7KES0_SOYBN, K7KRJ6_SOYBN, K7L3X1_SOYBN, K7L7Q3_SOYBN, K7LFQ1_SOYBN, K7MJS8_SOYBN, K7N2Y3_SOYBN -> Mixed, incl. Galactosyltransferase, and PTBPH1/PTBPH2, RNA recognition motif 3
A0A0R0EG92, A0A0R0EW71, A0A0R0K8A6, I1JAI9_SOYBN, I1JYW0_SOYBN, I1KCM8_SOYBN, I1KDM0_SOYBN, I1KFD4_SOYBN, I1KGG0_SOYBN, I1L4B0_SOYBN, I1LEU5_SOYBN, I1LL85_SOYBN, I1LRQ0_SOYBN, I1LU50_SOYBN, I1LX73_SOYBN, I1M320_SOYBN, I1M445_SOYBN, I1MJS9_SOYBN, I1MR54_SOYBN, I1N4F1_SOYBN, K7KES0_SOYBN, K7KRJ6_SOYBN, K7L3X1_SOYBN, K7L7Q3_SOYBN, K7LFQ1_SOYBN, K7N2Y3_SOYBN -> Mixed, incl. Domain of unknown function (DUF4094), and Glycosyltransferase-like KOBITO 1
A0A0R0EG92, A0A0R0EW71, A0A0R0K8A6, I1JAI9_SOYBN, I1JYW0_SOYBN, I1KFD4_SOYBN, I1KGG0_SOYBN, I1LEU5_SOYBN, I1LL85_SOYBN, I1LRQ0_SOYBN, I1LU50_SOYBN, I1LX73_SOYBN, I1MJS9_SOYBN, I1MR54_SOYBN, I1N4F1_SOYBN, K7KES0_SOYBN, K7KRJ6_SOYBN, K7L3X1_SOYBN, K7L7Q3_SOYBN, K7LFQ1_SOYBN, K7N2Y3_SOYBN -> Mixed, incl. Domain of unknown function (DUF4094), and Glycosyltransferase-like KOBITO 1
A0A0R0EW71, A0A0R0K8A6, I1KFD4_SOYBN, I1LEU5_SOYBN, I1LL85_SOYBN, I1LRQ0_SOYBN, I1LU50_SOYBN, I1LX73_SOYBN, I1MJS9_SOYBN, I1MR54_SOYBN, I1N4F1_SOYBN, K7KRJ6_SOYBN, K7L3X1_SOYBN, K7L7Q3_SOYBN, K7LFQ1_SOYBN, K7N2Y3_SOYBN -> Mixed, incl. Domain of unknown function DUF4094, and Glycosyltransferase-like KOBITO 1
A0A0R0EW71, I1KFD4_SOYBN, I1LL85_SOYBN, I1LRQ0_SOYBN, I1LU50_SOYBN, I1LX73_SOYBN, I1MJS9_SOYBN, I1MR54_SOYBN, K7KRJ6_SOYBN, K7LFQ1_SOYBN, K7N2Y3_SOYBN -> Mixed, incl. Domain of unknown function DUF4094, and Glycosyltransferase-like KOBITO 1
A0A0R0EW71, I1KFD4_SOYBN, I1LX73_SOYBN, I1MR54_SOYBN, K7KRJ6_SOYBN, K7N2Y3_SOYBN -> Mixed, incl. Domain of unknown function DUF4094, and Glycosyltransferase-like KOBITO 1
I1LL85_SOYBN, I1LRQ0_SOYBN, I1LU50_SOYBN, I1MJS9_SOYBN, K7LFQ1_SOYBN -> Glycosyltransferase-like KOBITO 1, and Domain of unknown function DUF4094
A0A0R0G0B2, I1JQT4_SOYBN, I1KMB5_SOYBN, I1KNR4_SOYBN, I1KWX3_SOYBN, I1LT30_SOYBN, I1MQT5_SOYBN, I1NBD6_SOYBN, I1NDG9_SOYBN, K7LRX0_SOYBN, K7LU92_SOYBN, K7MG91_SOYBN -> Mixed, incl. Splicing factor 45, and SR140, RNA recognition motif
I1KMB5_SOYBN, I1KNR4_SOYBN, I1KWX3_SOYBN, I1MQT5_SOYBN, I1NDG9_SOYBN, K7LU92_SOYBN, K7MG91_SOYBN -> Mixed, incl. Splicing factor 45, and Survival motor neuron, Tudor domain
A0A0R0GY62, A0A0R0KL81, C6T0T9_SOYBN, I1M0B7_SOYBN, I1MAI0_SOYBN, I1MF85_SOYBN -> PTBPH1/PTBPH2, RNA recognition motif 3, and The RING-variant domain is a C4HC3 zinc-finger like motif found in a number of cellular and viral proteins. Some of these proteins have been shown both in vivo and in vitro to have ubiquitin E3 ligase activity.
LOC100788200, A0A0R0H2C7, A0A0R0HHE4, A0A0R0ISW8, I1KHD4_SOYBN, I1KIZ1_SOYBN, I1KMW1_SOYBN, I1KQ97_SOYBN, I1MGP8_SOYBN, I1MK19_SOYBN, K7L271_SOYBN, K7M3N2_SOYBN -> Mixed, incl. Lipase 3 N-terminal region, and Glycosyltransferase BC10-like
A0A0R0ISW8, I1KIZ1_SOYBN, I1KMW1_SOYBN, I1KQ97_SOYBN, I1MGP8_SOYBN, K7M3N2_SOYBN -> Mixed, incl. Glycosyltransferase BC10-like, and Lipase 3 N-terminal region
A0A0R0HZ13, LOC112997610, A0A0R0KLU6, A0A368UHA9, C6TGR5_SOYBN, I1J4Z0_SOYBN, I1JBZ9_SOYBN, I1JF25_SOYBN, I1JNT2_SOYBN, I1JPU8_SOYBN, I1K6B0_SOYBN, I1KHX5_SOYBN, I1KNA1_SOYBN, I1KXD0_SOYBN, I1L955_SOYBN, I1LZD1_SOYBN, I1LZR9_SOYBN, I1M1U0_SOYBN, I1M2M3_SOYBN, I1MAV9_SOYBN, I1MFF3_SOYBN, I1MR80_SOYBN, I1MWC3_SOYBN, I1N4W1_SOYBN, I1NAG9_SOYBN, I1NCJ2_SOYBN, K7K1G2_SOYBN, K7K699_SOYBN, K7KIW8_SOYBN, K7KRQ4_SOYBN, K7KTX9_SOYBN, K7KTY2_SOYBN, K7L4I4_SOYBN, K7L4I5_SOYBN, K7LQF5_SOYBN, K7LTK6_SOYBN, K7LZU7_SOYBN, K7M1C7_SOYBN, K7M698_SOYBN, K7MLM4_SOYBN, K7MN42_SOYBN, K7MWH4_SOYBN, K7N1X0_SOYBN, K7N3D9_SOYBN -> Exostosin, GT47 domain, and PMR5 N terminal Domain
A0A0R0HZ13, LOC112997610, A0A0R0KLU6, C6TGR5_SOYBN, I1J4Z0_SOYBN, I1JF25_SOYBN, I1JNT2_SOYBN, I1JPU8_SOYBN, I1K6B0_SOYBN, I1KHX5_SOYBN, I1KNA1_SOYBN, I1L955_SOYBN, I1LZD1_SOYBN, I1LZR9_SOYBN, I1M1U0_SOYBN, I1MFF3_SOYBN, I1MR80_SOYBN, I1MWC3_SOYBN, I1N4W1_SOYBN, I1NAG9_SOYBN, I1NCJ2_SOYBN, K7KIW8_SOYBN, K7KRQ4_SOYBN, K7KTX9_SOYBN, K7L4I4_SOYBN, K7L4I5_SOYBN, K7LQF5_SOYBN, K7LTK6_SOYBN, K7LZU7_SOYBN, K7M1C7_SOYBN, K7M698_SOYBN, K7MLM4_SOYBN, K7MN42_SOYBN, K7MWH4_SOYBN, K7N1X0_SOYBN, K7N3D9_SOYBN -> Exostosin, GT47 domain, and PMR5 N terminal Domain
A0A0R0HZ13, LOC112997610, A0A0R0KLU6, C6TGR5_SOYBN, I1J4Z0_SOYBN, I1JF25_SOYBN, I1JNT2_SOYBN, I1K6B0_SOYBN, I1KHX5_SOYBN, I1KNA1_SOYBN, I1LZD1_SOYBN, I1LZR9_SOYBN, I1MFF3_SOYBN, I1MR80_SOYBN, I1MWC3_SOYBN, I1NAG9_SOYBN, I1NCJ2_SOYBN, K7KIW8_SOYBN, K7KRQ4_SOYBN, K7KTX9_SOYBN, K7L4I4_SOYBN, K7L4I5_SOYBN, K7LQF5_SOYBN, K7LTK6_SOYBN, K7LZU7_SOYBN, K7M1C7_SOYBN, K7M698_SOYBN, K7MLM4_SOYBN, K7MN42_SOYBN, K7MWH4_SOYBN, K7N1X0_SOYBN -> Exostosin, GT47 domain, and PMR5 N terminal Domain
A0A0R0HZ13, LOC112997610, I1J4Z0_SOYBN, I1JF25_SOYBN, I1JNT2_SOYBN, I1K6B0_SOYBN, I1KHX5_SOYBN, I1KNA1_SOYBN, I1LZR9_SOYBN, I1MFF3_SOYBN, I1MR80_SOYBN, I1MWC3_SOYBN, I1NAG9_SOYBN, I1NCJ2_SOYBN, K7KIW8_SOYBN, K7KRQ4_SOYBN, K7KTX9_SOYBN, K7L4I4_SOYBN, K7L4I5_SOYBN, K7LTK6_SOYBN, K7LZU7_SOYBN, K7M698_SOYBN, K7MLM4_SOYBN, K7MN42_SOYBN, K7MWH4_SOYBN, K7N1X0_SOYBN -> Exostosin, GT47 domain, and PMR5 N terminal Domain
LOC112997610, I1J4Z0_SOYBN, I1JNT2_SOYBN, I1K6B0_SOYBN, I1KHX5_SOYBN, I1KNA1_SOYBN, I1LZR9_SOYBN, I1MFF3_SOYBN, I1MR80_SOYBN, I1MWC3_SOYBN, I1NCJ2_SOYBN, K7KRQ4_SOYBN, K7KTX9_SOYBN, K7L4I4_SOYBN, K7L4I5_SOYBN, K7LTK6_SOYBN, K7M698_SOYBN, K7MLM4_SOYBN, K7MN42_SOYBN, K7N1X0_SOYBN -> Exostosin, GT47 domain, and PMR5 N terminal Domain
LOC112997610, I1J4Z0_SOYBN, I1JNT2_SOYBN, I1KHX5_SOYBN, I1KNA1_SOYBN, I1MFF3_SOYBN, I1MR80_SOYBN, I1MWC3_SOYBN, I1NCJ2_SOYBN, K7KRQ4_SOYBN, K7KTX9_SOYBN, K7LTK6_SOYBN, K7N1X0_SOYBN -> Exostosin, GT47 domain, and PMR5 N terminal Domain
I1J4Z0_SOYBN, I1JNT2_SOYBN, I1NCJ2_SOYBN, K7LTK6_SOYBN, K7N1X0_SOYBN -> Exostosin, GT47 domain, and PMR5 N terminal Domain
I1KNA1_SOYBN, I1MFF3_SOYBN, I1MR80_SOYBN, I1MWC3_SOYBN, K7KRQ4_SOYBN, K7KTX9_SOYBN -> Exostosin, GT47 domain, and PMR5 N terminal Domain
I1K6B0_SOYBN, K7L4I4_SOYBN, K7L4I5_SOYBN, K7M698_SOYBN, K7MLM4_SOYBN, K7MN42_SOYBN -> Exostosin, GT47 domain, and PMR5 N terminal Domain
I1JPU8_SOYBN, I1L955_SOYBN, I1M1U0_SOYBN, I1N4W1_SOYBN, K7N3D9_SOYBN -> Minus-end-directed microtubule motor activity, and Exostosin, GT47 domain
A0A368UHA9, I1JBZ9_SOYBN, I1KXD0_SOYBN, I1MAV9_SOYBN, K7K1G2_SOYBN, K7K699_SOYBN, K7KTY2_SOYBN -> Protein EXORDIUM-like, and PMR5 N terminal Domain
A0A0R0FBH9, A0A0R0FM37, A0A0R0G5N0, A0A0R0GDK3, LOC100814556, A0A0R0GJK8, A0A0R0JCY0, A0A0R0LF51, GLYMA_U035800, C6TEG0_SOYBN, I1JI68_SOYBN, I1JX69_SOYBN, I1JXR7_SOYBN, I1K573_SOYBN, I1KBJ5_SOYBN, I1KK80_SOYBN, I1KM78_SOYBN, I1L3H8_SOYBN, I1LZR8_SOYBN, I1M7W5_SOYBN, I1MD27_SOYBN, I1MQ61_SOYBN, I1MU42_SOYBN, I1MU43_SOYBN, I1NDB6_SOYBN, I1NIS4_SOYBN, K7KGY2_SOYBN, K7KMP7_SOYBN, K7KVY9_SOYBN, K7LEV3_SOYBN, K7LKG4_SOYBN, K7M047_SOYBN, K7M049_SOYBN, K7M050_SOYBN, K7ML21_SOYBN, K7ML22_SOYBN, K7ML23_SOYBN, K7MQB6_SOYBN, K7N4E5_SOYBN -> HS-GAG biosynthesis
A0A0R0FBH9, A0A0R0FM37, A0A0R0G5N0, A0A0R0GDK3, LOC100814556, A0A0R0GJK8, A0A0R0JCY0, A0A0R0LF51, I1JI68_SOYBN, I1JXR7_SOYBN, I1K573_SOYBN, I1KBJ5_SOYBN, I1KK80_SOYBN, I1KM78_SOYBN, I1L3H8_SOYBN, I1LZR8_SOYBN, I1M7W5_SOYBN, I1MD27_SOYBN, I1MQ61_SOYBN, I1MU42_SOYBN, I1MU43_SOYBN, I1NDB6_SOYBN, I1NIS4_SOYBN, K7KGY2_SOYBN, K7KVY9_SOYBN, K7LKG4_SOYBN, K7M047_SOYBN, K7M049_SOYBN, K7M050_SOYBN, K7ML21_SOYBN, K7ML22_SOYBN, K7ML23_SOYBN, K7MQB6_SOYBN, K7N4E5_SOYBN -> Exostosin-like, and GDP-mannose transmembrane transport
A0A0R0G5N0, A0A0R0GDK3, LOC100814556, A0A0R0GJK8, A0A0R0JCY0, A0A0R0LF51, I1JI68_SOYBN, I1JXR7_SOYBN, I1K573_SOYBN, I1KBJ5_SOYBN, I1KK80_SOYBN, I1KM78_SOYBN, I1L3H8_SOYBN, I1M7W5_SOYBN, I1MD27_SOYBN, I1MQ61_SOYBN, I1MU42_SOYBN, I1MU43_SOYBN, I1NDB6_SOYBN, I1NIS4_SOYBN, K7KGY2_SOYBN, K7KVY9_SOYBN, K7LKG4_SOYBN, K7M047_SOYBN, K7M050_SOYBN, K7ML21_SOYBN, K7ML22_SOYBN, K7MQB6_SOYBN, K7N4E5_SOYBN -> Glycosyl transferase 64 domain, and Exostosin family
A0A0R0G5N0, A0A0R0GDK3, A0A0R0JCY0, I1JI68_SOYBN, I1JXR7_SOYBN, I1K573_SOYBN, I1KM78_SOYBN, I1L3H8_SOYBN, I1M7W5_SOYBN, I1MD27_SOYBN, I1MQ61_SOYBN, I1MU43_SOYBN, I1NDB6_SOYBN, K7KVY9_SOYBN, K7M047_SOYBN, K7M050_SOYBN, K7ML21_SOYBN, K7ML22_SOYBN -> Glycosyl transferase 64 domain, and Exostosin, GT47 domain
A0A0R0GDK3, A0A0R0JCY0, I1JI68_SOYBN, I1JXR7_SOYBN, I1K573_SOYBN, I1KM78_SOYBN, I1L3H8_SOYBN, I1M7W5_SOYBN, I1MD27_SOYBN, I1MQ61_SOYBN, I1NDB6_SOYBN, K7KVY9_SOYBN, K7ML22_SOYBN -> Glycosyl transferase 64 domain, and Exostosin, GT47 domain
I1JI68_SOYBN, I1JXR7_SOYBN, I1K573_SOYBN, I1KM78_SOYBN, I1L3H8_SOYBN, I1M7W5_SOYBN, I1MQ61_SOYBN, I1NDB6_SOYBN -> Glycosyl transferase 64 domain, and Glucuronoxylan metabolic process
I1KBJ5_SOYBN, I1NIS4_SOYBN, K7KGY2_SOYBN, K7LKG4_SOYBN, K7MQB6_SOYBN, K7N4E5_SOYBN -> GDP-mannose transmembrane transport, and Inositol phosphoceramide metabolic process
